Organism: Vitis vinifera
Source: GrapeCyc enzyme list, placed on PMN pathways by enzyme name (computationally predicted pathway/genome database)

Reactions in order:
1. chorismate => prephenate (EC 5.4.99.5)
   enzyme: chorismate mutase, encoded by Vitvi01g01280, Vitvi14g02011, Vitvi04g00594
2. prephenate + L-glutamate <=> L-arogenate + 2-oxoglutarate (EC 2.6.1.79)
   no enzyme is linked to this step in the database
3. L-arogenate + NADP+ => L-tyrosine + CO2 + NADPH (EC 1.3.1.78)
   enzyme: arogenate dehydrogenase, encoded by Vitvi09g00694, Vitvi09g00708, Vitvi09g00712, Vitvi09g00717, Vitvi09g00719, Vitvi13g01899

Genes (9): Vitvi01g01280, Vitvi14g02011, Vitvi04g00594, Vitvi09g00694, Vitvi09g00708, Vitvi09g00712, Vitvi09g00717, Vitvi09g00719, Vitvi13g01899

Pathway name: L-tyrosine biosynthesis II

Identifier: PWY-3461
Synonyms: pretyrosine pathway
Pathway class: L-tyrosine Biosynthesis
Part of: superpathway of L-phenylalanine and L-tyrosine biosynthesis
Linked pathways: chorismate -> chorismate biosynthesis I
Evidence in the reference record: computational

Summary (from the reference record of this pathway):
The three aromatic amino acids, tryptophan, tyrosine, and phenylalanine, derived from the common precursor chorismate, are not only constituents of proteins but also precursors of many secondary metabolites found in plants. There are two possible routes to synthesize tyrosine from the intermediate prephenate: via arogenate by the activity of prephenate aminotransferase or via p-hydroxyphenylpyruvate by the activity of prephenate dehydrogenase. The p-hydroxyphenylpyruvate route has been confirmed in many microorganisms including E.coli and yeast. However, compiling evidence suggests that many plants employ the arogenate route. The alternative p-hydroxyphenylpyruvate route cannot be completely ruled out for plants based on the facts: 1) early studies detected prephenate dehydrogenase activity in mung bean shoots[PMID 4379953], 2) the Arabidopsis arogenate dehydrogenase TyrAAT2 presents a weak prephenate dehydrogenase activity[PMID 12354106], even though the high Km for prephenate and low specific activity of prephenate dehydrogenase reaction indicates the reaction is unlikely physiologically significant. The two alternative routes have been reported co-exist in many other microorganisms. Arogenate is the branch-point and the immediate precursor for the synthesis of both tyrosine and phenylalanine. Arogenate dehydrogenase is the key enzyme channeling arogenate towards tyrosine synthesis. Its activity is strongly feedback inhibited by tyrosine. The Arabidopsis arogenate dehydrogenase is strictly NADP-dependent, whereas the maize enzyme is strictly NAD-dependent[PMID 12354106].
